N-glycan degradation in Enterobacter hormaechei ATCC 49162
Subsystem of AGORA2 Enterobacter hormaechei ATCC 49162, a genome-scale metabolic model of Enterobacter hormaechei ATCC 49162, version 2.01. It holds 9 reactions and 13 genes.

- alpha-L-Fucoside + H2O ⇌ L-fucose + alcohol in the cytosol. alpha-L-fucoside fucohydrolase, encoded by I6L63_RS17565 [WP_006810096.1].
- CMP-N-acetyl-beta-neuraminate(2-) + alpha-N-acetylneuraminosyl-(2->3)-beta-D-galactosyl-(1->4)-beta-D-glucosylceramide(1-) ⇌ CMP + GD3 + H+ in the cytosol. CMP-N-acetylneuraminate:alpha-N-acetylneuraminyl-2,3-beta-D-galactoside alpha-2,8-N-acetylneuraminyltransferase, encoded by ispA [WP_006809904.1] or BH712_RS09195.
- alpha-N-Acetylneuraminyl-2,3-beta-D-galactosyl-R + CMP-N-acetyl-beta-neuraminate(2-) ⇌ alpha-N-Acetylneuraminyl-2,8-alpha-N-acetylneuraminyl-2,3-beta-D- galactosyl-R + CMP + H+ in the cytosol. CMP-N-acetylneuraminate:alpha-N-acetylneuraminyl-2,3-beta-D-galactoside alpha-2,8-N-acetylneuraminyltransferase, encoded by ispA [WP_006809904.1] or BH712_RS09195.
- N-acetylneuraminate + GT1b ⇌ GQ1 + H2O in the cytosol. Acylneuraminyl hydrolase, encoded by I6L63_RS11640 [WP_006809056.1] or I6L63_RS03140 [WP_006811827.1] or BH712_RS22185 or bglX [WP_032673956.1] or BH712_RS14270.
- N-acetylneuraminate + D-galactosyl-N-acylsphingosine + H+ ⇌ N-Acetylneuraminyl-Galactosylceramide + H2O in the cytosol. Acylneuraminyl hydrolase, encoded by bglX [WP_032673956.1] or I6L63_RS03140 [WP_006811827.1] or BH712_RS22185 or I6L63_RS11640 [WP_006809056.1] or BH712_RS14270.
- D-galactopyranose 1-phosphate + H2O ⇌ L-Galactose + phosphate in the cytosol. beta-L-galactose-1-phosphate phosphohydrolase, encoded by otsB [WP_032673921.1].
- Dolichyl phosphate D-mannose, human liver homolog + 10 H2O ⇌ dolichyl phosphate(2-) + 10 H+ + 10 D-Mannose in the cytosol. Dolichyl-beta-D-mannosyl-phosphate dolichylphosphohydrolase, encoded by pdeH [WP_006808575.1].
- ganglioside GM1 + H2O ⇌ N-Acetyl-D-galactosaminyl-1,4-beta-N-acetylneuraminyl-2,3-alpha-D- galactosyl-1,4-beta-D-glucosylceramide + D-Galactose in the cytosol. D-Galactosyl-N-acetyl-D-galactosaminyl-(N-acetylneuraminyl)-D- galactosyl-D-glucosylceramide galactohydrolase, encoded by BH712_RS08930.
- D-Galactosyl-1,4-beta-D-glucosyl-R + UDP-D-galactose(2-) ⇌ D-Galactosyl-1,3-beta-D-galactosyl-1,4-beta-D-glucosyl-R + H+ + UDP in the cytosol. UDP-alpha-D-galactose:D-galactosyl-(1->4)-beta-D-glucosyl-R 3-beta-galactosyltransferase, encoded by BH712_RS10120 or lpxB [WP_006810036.1].

Genes: I6L63_RS17565, ispA, BH712_RS09195, I6L63_RS11640, I6L63_RS03140, BH712_RS22185, bglX, BH712_RS14270, otsB, pdeH, BH712_RS08930, BH712_RS10120, lpxB